Organism: Salipiger bermudensis HTCC2601. Proteins placed by automatic annotation (unreviewed entries).

Sub-pathway: 2-hydroxy-3-oxobutyl phosphate from D-ribulose 5-phosphate
Step 1 of 1: 3,4-dihydroxy-2-butanone-4-phosphate synthase (EC 4.1.99.12). Genes: R2601_07776 (Q0FGZ4)
  D-ribulose 5-phosphate = (2S)-2-hydroxy-3-oxobutyl phosphate + formate + H(+) [RHEA:18457]

Sub-pathway: 5-amino-6-(D-ribitylamino)uracil from GTP
Step 1 of 4: GTP cyclohydrolase II (EC 3.5.4.25). Genes: ribA (R2601_10979, Q0FL06)
  GTP + 4 H2O = 2,5-diamino-6-hydroxy-4-(5-phosphoribosylamino)-pyrimidine + formate + 2 phosphate + 3 H(+) [RHEA:23704]
Step 2 of 4: diaminohydroxyphosphoribosylaminopyrimidine deaminase (EC 3.5.4.26); 5-amino-6-(5-phosphoribosylamino)uracil reductase (EC 1.1.1.193). Genes: R2601_10414 (Q0FLW2)
  2,5-diamino-6-hydroxy-4-(5-phosphoribosylamino)-pyrimidine + H2O + H(+) = 5-amino-6-(5-phospho-D-ribosylamino)uracil + NH4(+) [RHEA:21868]
  5-amino-6-(5-phospho-D-ribitylamino)uracil + NADP(+) = 5-amino-6-(5-phospho-D-ribosylamino)uracil + NADPH + H(+) [RHEA:17845]

Sub-pathway: riboflavin from 2-hydroxy-3-oxobutyl phosphate and 5-amino-6-(D-ribitylamino)uracil
Step 1 of 2: 6,7-dimethyl-8-ribityllumazine synthase (EC 2.5.1.78). Genes: ribH (R2601_07781, Q0FGZ3), ribH (R2601_00895, Q0FUX9)
  (2S)-2-hydroxy-3-oxobutyl phosphate + 5-amino-6-(D-ribitylamino)uracil = 6,7-dimethyl-8-(1-D-ribityl)lumazine + phosphate + 2 H2O + H(+) [RHEA:26152]

Not placed at a step:
Other members. Genes: R2601_07766 (Q0FGR2)

Pathway: riboflavin biosynthesis (cofactor biosynthesis) in Salipiger bermudensis HTCC2601.
